mhc1-uaa
Organism: Xenopus tropicalis

Ligands in cell-cell communication lists:
LOC100489117: listed by ConnectomeDB2025; inferred from the human pair; PMID 8320133